LOC100359916
Organism: Rattus norvegicus (translated from human by orthology)
Evidence: text mining, prediction, high-throughput screens or automatic expansion of pathway diagrams; not curated as such by hand
Identifier: M0R9K1

Text-mined or predicted regulation:
Prkacb acts on LOC100359916 [NetworKIN; PMID 17570479]
A6HC66 regulates transcription of LOC100359916 [ARACNe-GTEx, PAZAR, DoRothEA confidence D; PMID 19828020]
Tp53 (Cellular tumor antigen p53) induces transcription of LOC100359916 [ExTRI; PMID 20673990]
Transcription factors without a cited paper, each regulates transcription of LOC100359916: A0A0A0MY02 [HOCOMOCO, ReMap, DoRothEA confidence C]; A6JMJ5 [HOCOMOCO, JASPAR, ReMap, DoRothEA confidence C]; A6KC47, Foxa1, Tfap2c [PAZAR, DoRothEA confidence D]; Egr1, Rara, Smad5, Sox9 [ReMap, DoRothEA confidence D]; Myc, Taf1 [ENCODE-proximal]